# Oxidative phosphorylation - Paenibacillus cellulosilyticus
KEGG pathway pcel00190
Organism: Paenibacillus cellulosilyticus (Prokaryotes > Bacteria > Bacilli > Paenibacillus)
Derived from the reference map by orthology, which does not show that the pathway is active here.
Class: Metabolism > Energy metabolism

Reactions
Succinate + Quinone => Fumarate + Hydroquinone. Quinone + Succinate <=> Hydroquinone + Fumarate (R02164, EC 1.3.5.1). Catalysed by succinate dehydrogenase flavoprotein subunit: sdhA (HUB94_21320); succinate dehydrogenase iron-sulfur subunit: sdhB (HUB94_21315); succinate dehydrogenase cytochrome b subunit: HUB94_21325.
Ubiquinone + NADH + H+ => Ubiquinol + NAD+. Ubiquinone + NADH + H+ + 4 H+ <=> Ubiquinol + NAD+ + 4 H+ (R11945, EC 7.1.1.2). Catalysed by NADH-quinone oxidoreductase subunit A: HUB94_27285; NADH-quinone oxidoreductase subunit B: HUB94_27280; NADH-quinone oxidoreductase subunit C: HUB94_27275; NADH-quinone oxidoreductase subunit D: HUB94_27270; NADH-quinone oxidoreductase subunit H: nuoH (HUB94_27265); NADH-quinone oxidoreductase subunit I: nuoI (HUB94_27260); NADH-quinone oxidoreductase subunit J: HUB94_27255; NADH-quinone oxidoreductase subunit K: nuoK (HUB94_27250); NADH-quinone oxidoreductase subunit L: nuoL (HUB94_27245); NADH-quinone oxidoreductase subunit M: HUB94_27240; NADH-quinone oxidoreductase subunit N: HUB94_27235.

Other genes on the map
HUB94_21440: NAD(P)/FAD-dependent oxidoreductase [K03885; EC 1.6.5.9]
HUB94_21495: NAD(P)/FAD-dependent oxidoreductase [K03885; EC 1.6.5.9]
HUB94_28150: NAD(P)/FAD-dependent oxidoreductase [K03885; EC 1.6.5.9]
HUB94_14135: ubiquinol-cytochrome c reductase iron-sulfur subunit [K03886; EC 7.1.1.8]
HUB94_14140: cytochrome b6 [K03887; EC 7.1.1.8]
HUB94_14145: c-type cytochrome [K03888; EC 7.1.1.8]
cyoE (HUB94_07925): protoheme IX farnesyltransferase [K02257; EC 2.5.1.141]
cyoD (HUB94_27850): cytochrome o ubiquinol oxidase subunit IV [K02300]
HUB94_25080: cytochrome C oxidase subunit IV family protein [K02277; EC 7.1.1.9]
HUB94_25085: cytochrome (ubi)quinol oxidase subunit III [K02276; EC 7.1.1.9]
ctaD (HUB94_25090): cytochrome c oxidase subunit I [K02274; EC 7.1.1.9]
HUB94_10715: b(o/a)3-type cytochrome-c oxidase subunit 1 [K02274; EC 7.1.1.9]
coxB (HUB94_25095): cytochrome c oxidase subunit II [K02275; EC 7.1.1.9]
HUB94_08300: cupredoxin domain-containing protein [K02275; EC 7.1.1.9]
HUB94_10710: cupredoxin domain-containing protein [K02275; EC 7.1.1.9]
HUB94_10890: cupredoxin domain-containing protein [K02275; EC 7.1.1.9]
HUB94_21515: heme A synthase [K02259; EC 1.17.99.9]
HUB94_27860: cbb3-type cytochrome c oxidase subunit I [K02827; EC 7.1.1.5]
cyoC (HUB94_27855): cytochrome o ubiquinol oxidase subunit III [K02299]
cyoA (HUB94_27865): ubiquinol oxidase subunit II [K02297; EC 7.1.1.3]
HUB94_27350: F0F1 ATP synthase subunit alpha [K02111; EC 7.1.2.2, 7.2.2.1]
atpD (HUB94_27340): F0F1 ATP synthase subunit beta [K02112; EC 7.1.2.2, 7.2.2.1]
HUB94_27345: F0F1 ATP synthase subunit gamma [K02115]
HUB94_27355: F0F1 ATP synthase subunit delta [K02113]
HUB94_27335: F0F1 ATP synthase subunit epsilon [K02114]
atpB (HUB94_27370): F0F1 ATP synthase subunit A [K02108]
atpF (HUB94_17300): F0F1 ATP synthase subunit B [K02109]
atpF (HUB94_27360): F0F1 ATP synthase subunit B [K02109]
atpE (HUB94_27365): F0F1 ATP synthase subunit C [K02110]
HUB94_10850: manganese-dependent inorganic pyrophosphatase [K15986; EC 3.6.1.1]
HUB94_31215: HAD family hydrolase [K06019; EC 3.6.1.1]
HUB94_03615: HAD-IA family hydrolase [K06019; EC 3.6.1.1]
ppk1 (HUB94_19800): polyphosphate kinase 1 [K00937; EC 2.7.4.1]

Modules complete in this genome
Cytochrome bc1 complex respiratory unit (M00151)
Cytochrome c oxidase, prokaryotes (M00155)
F-type ATPase, prokaryotes and chloroplasts (M00157)
